Organism: Zea mays ver5

Inferred computationally, by protein orthology, from the curated rice pathway; names of forms and residue numbers follow that pathway's proteins.

Steps:

Reaction 1: Glycine hydroxymethyltransferase
Equation: L-Ser + THF => 5,10-methylene-THF + Gly + H2O
Location: cytosol
Enzyme or catalyst: Zm00001eb056550 [mitochondrial matrix], glycine hydroxymethyltransferase activity (EC 2.1.2.1)
Where:
  L-Ser = L-serine zwitterion
  THF = (6S)-5,6,7,8-tetrahydrofolate(2-)
  5,10-methylene-THF = (6R)-5,10-methylenetetrahydrofolic acid
  Gly = glycine zwitterion
Follows, from another pathway: dihydrofolate reductase
Leads on, in another pathway, to: folylpolyglutamate synthetase; Formate--tetrahydrofolate ligase; a 5,10-methylene-tetrahydrofolate+L-glutamate+ATP->a 5,10-methylene-tetrahydrofolate+phosphate+ADP

Participating genes (1): Zm00001eb056550

Name of the pathway: Glycine biosynthesis I
Plant Reactome R-ZMY-1119311; GO: glycine biosynthetic process (GO:0006545)

Part of: Amino acid biosynthesis